# Virion - Flavivirus and Alphavirus - Salmo trutta (river trout)
KEGG pathway stru03264
Organism: Salmo trutta (river trout) (Eukaryotes > Animals > Fishes > other Teleostei)
The steps and any description are KEGG's general ones. This genome's genes are matched to them by orthology.
Class: Genetic Information Processing > Information processing in viruses

[Genes]
  115162064: tyrosine-protein kinase receptor TYRO3-like isoform X1 [K05116; EC 2.7.10.1]
  115172331: tyrosine-protein kinase receptor TYRO3-like [K05116; EC 2.7.10.1]
  115171076: prohibitin [K17080]
  115197569: prohibitin [K17080]
